7,8-dihydroneopterin triphosphate biosynthesis in Virgisporangium ochraceum

Class: Cofactor biosynthesis. Proteins placed by automatic annotation (unreviewed entries).

Sub-pathway: 7,8-dihydroneopterin triphosphate from GTP
Step 1 of 1: GTP cyclohydrolase I (EC 3.5.4.16). Genes: folE_2 (Voc01_095740, A0A8J4A2K0), folE_1 (Voc01_054410, A0A8J4EDB0)
  GTP + H2O = 7,8-dihydroneopterin 3'-triphosphate + formate + H(+) [RHEA:17473]
